Organism: Amphritea japonica ATCC BAA-1530. Proteins placed by automatic annotation (unreviewed entries).

Member: gamma-glutamyltransferase (EC 2.3.2.2); glutathione gamma-glutamate hydrolase (EC 3.4.19.13). Genes: ggt (AMJAP_3294, A0A7R6P8N0)
  an N-terminal (5-L-glutamyl)-[peptide] + an alpha-amino acid = 5-L-glutamyl amino acid + an N-terminal L-alpha-aminoacyl-[peptide] [RHEA:23904]
  glutathione + H2O = L-cysteinylglycine + L-glutamate [RHEA:28807]
  an S-substituted glutathione + H2O = an S-substituted L-cysteinylglycine + L-glutamate [RHEA:59468]

Pathway: glutathione metabolism (sulfur metabolism) in Amphritea japonica ATCC BAA-1530.
